Organism: Beta vulgaris
Source: MapMan bin assignment (PLAZA 5.0)

Adenosine deamination (6):
EL10Ac1g00543, EL10Ac1g00691, EL10Ac4g09380, EL10Ac4g09383, EL10Ac7g17708, EL10Ac9g22760

Histidine-tRNA maturation (1):
EL10Ac8g20632

TRNA-derived fragment biogenesis (10):
EL10Ac6g13212, EL10Ac5g10576, EL10Ac2g02459, EL10Ac6g13215, EL10Ac6g13213, EL10Ac2g02457, EL10Ac5g11311, EL10Ac6g13211, EL10Ac6g13210, EL10Ac6g13214

N6-threonylcarbamoylation (7):
EL10Ac7g18241, EL10Ac1g00871, EL10Ac5g11497, EL10Ac8g18256, EL10Ac3g05270, EL10Ac5g10525, EL10Ac3g06008

Pseudouridylation (18):
EL10Ac1g00494, EL10Ac1g01637, EL10Ac1g02029, EL10Ac1g02030, EL10Ac1g02092, EL10Ac2g03337, EL10Ac2g03590, EL10Ac2g03627, EL10Ac3g06239, EL10Ac4g09107, EL10Ac4g09820, EL10Ac5g11353, EL10Ac6g14101, EL10Ac6g14111, EL10Ac6g14155, EL10Ac7g15868, EL10Ac7g18134, EL10Ac9g22272

Dihydrouridylation (4):
EL10Ac2g04341 EL10Ac6g13296 EL10Ac6g15705 EL10Ac9g21612

Thiolation (5):
EL10Ac2g04301, EL10Ac1g00975, EL10Ac4g07745, EL10Ac2g03264, EL10Ac3g07091

Methylthiolation (1):
EL10Ac1g00122

TRNA methylation (21):
EL10Ac1g01214, EL10Ac1g01697, EL10Ac2g02971, EL10Ac2g03824, EL10Ac2g04447, EL10Ac3g06189, EL10Ac4g08040, EL10Ac4g08938, EL10Ac5g10541, EL10Ac5g11858, EL10Ac5g12246, EL10Ac5g12271, EL10Ac6g14553, EL10Ac6g14824, EL10Ac8g18544, EL10Ac8g19414, EL10Ac9g21148, EL10Ac9g21169, EL10Ac9g22502, EL10As5g23578, EL10As5g23582

MRNA methylation (12):
EL10Ac2g03612, EL10Ac3g05221, EL10Ac3g05588, EL10Ac3g06284, EL10Ac3g06817, EL10Ac5g10690, EL10Ac5g11771, EL10Ac5g12455, EL10Ac8g20019, EL10Ac8g20567, EL10As5g23477, EL10As8g23836

Acetylation (4):
EL10Ac6g14775, EL10Ac4g10185, EL10Ac8g20519, EL10Ac8g20517

MapMan bin: RNA processing > RNA modification
Identifier: 16.5
Parent bin: RNA processing
Child terms with annotated genes: RNA processing > RNA modification > adenosine deamination (6); RNA processing > RNA modification > histidine-tRNA maturation (1); RNA processing > RNA modification > tRNA-derived fragment biogenesis (10); RNA processing > RNA modification > N6-threonylcarbamoylation (7); RNA processing > RNA modification > pseudouridylation (18); RNA processing > RNA modification > dihydrouridylation (4); RNA processing > RNA modification > thiolation (5); RNA processing > RNA modification > methylthiolation (1); RNA processing > RNA modification > tRNA methylation (21); RNA processing > RNA modification > mRNA methylation (12); RNA processing > RNA modification > acetylation (4)
